Organism: Saccharum spontaneum
Source: MapMan bin assignment (PLAZA 5.0)

Mitochondrial dehydrogenase complex (29):
Sspon.08G0027260-2D, Sspon.04G0003870-2B, Sspon.04G0003870-3C, Sspon.03G0014960-1P, Sspon.04G0014970-2B, Sspon.02G0010620-3C, Sspon.02G0010620-1A, Sspon.03G0014960-3C, Sspon.01G0010570-4D, Sspon.03G0014960-2B, Sspon.06G0028560-1C, Sspon.02G0010620-4D, Sspon.01G0010570-1A, Sspon.02G0010620-1P, Sspon.04G0003870-1A, Sspon.02G0010620-2P, Sspon.01G0010570-2P, Sspon.04G0003870-4D, Sspon.01G0010570-1P, Sspon.04G0014970-1A, Sspon.04G0014970-4D, Sspon.02G0010620-2B, Sspon.01G0010570-2B, Sspon.04G0003870-2P, Sspon.01G0010570-3C,
Sspon.03G0014960-1A, Sspon.01G0010570-3P, Sspon.04G0003870-1P, Sspon.04G0014970-3C

MapMan bin: Cellular respiration > pyruvate oxidation
Identifier: 2.2
Parent bin: Cellular respiration
Child terms with annotated genes: Cellular respiration > pyruvate oxidation > mitochondrial pyruvate dehydrogenase complex (29)
